L-phenylalanine biosynthesis in Notoacmeibacter marinus

Class: Amino-acid biosynthesis. Proteins placed by automatic annotation (unreviewed entries).

Sub-pathway: phenylpyruvate from prephenate
Step 1 of 1: prephenate dehydratase (EC 4.2.1.51). Genes: B7H23_02240 (A0A231V0Q6)
  prephenate + H(+) = 3-phenylpyruvate + CO2 + H2O [RHEA:21648]
